AMP biosynthesis via salvage pathway in Nicotiana benthamiana

Class: Purine metabolism. Proteins placed by automatic annotation (unreviewed entries).

Sub-pathway: AMP from adenosine
Step 1 of 1: adenosine kinase (EC 2.7.1.20). Genes: ADK (Q5XPZ0)
  adenosine + ATP = AMP + ADP + H(+) [RHEA:20824]
